One subsystem of AGORA2 Lactobacillus ruminis ERR2221165, a genome-scale metabolic model of Lactobacillus ruminis ERR2221165, version 2.01: 12 reactions and 9 genes.
Reactions are grouped by the subsystem they have in other AGORA2 strains.

reaction | equation | compartment | EC | gene rule | PMID
L-aspartate oxidase | L-aspartate + Water + O2 => Hydrogen peroxide + Ammonium + Oxaloacetate | cytoplasm | 1.4.3.16 | ERR2221165.contigs.RAST.CDS.2238 | -
L-aspartate oxidase | L-aspartate + Fumarate => proton + Iminoaspartate + Succinate | cytoplasm | 1.4.3.16 | - | -
quinolinate synthase | Dihydroxyacetone phosphate + Iminoaspartate => 2 Water + hydrogenphosphate + quinolinate(2-) | cytoplasm | 4.1.99.- | ERR2221165.contigs.RAST.CDS.2237 | -
Nicotinate-Nucleotide Diphosphorylase (Carboxylating) | 2 proton + 5-Phospho-alpha-D-ribose 1-diphosphate + quinolinate(2-) => Carbon dioxide + Nicotinate D-ribonucleotide + Diphosphate | cytoplasm | 2.4.2.19 | ERR2221165.contigs.RAST.CDS.2178 or ERR2221165.contigs.RAST.CDS.2239 | -
Nicotinate-Nucleotide Adenylyltransferase | ATP + proton + Nicotinate D-ribonucleotide => Deamino-NAD+ + Diphosphate | cytoplasm | 2.7.7.1, 2.7.7.18 | ERR2221165.contigs.RAST.CDS.1208 | -
NAD synthase (nh3) | ATP + Deamino-NAD+ + Ammonium => AMP + proton + Nicotinamide adenine dinucleotide + Diphosphate | cytoplasm | 6.3.1.5, 6.3.5.1 | ERR2221165.contigs.RAST.CDS.710 | -
Nicotinate-nucleotide dimethylbenzimidazole phosphoribosyltransferase | 5,6-Dimethylbenzimidazole + Nicotinate D-ribonucleotide => N1-(5-Phospho-alpha-D-ribosyl)-5,6-dimethylbenzimidazole + proton + Nicotinate | cytoplasm | 2.4.2.21 | - | -
NAPRTase | proton + Nicotinate + 5-Phospho-alpha-D-ribose 1-diphosphate => Nicotinate D-ribonucleotide + Diphosphate | cytoplasm | 2.4.2.11 | ERR2221165.contigs.RAST.CDS.539 | -
L-aspartate oxidase | L-aspartate + O2 => Hydrogen peroxide + proton + Iminoaspartate | cytoplasm | 1.4.3.16 | ERR2221165.contigs.RAST.CDS.2238 | -
NAD Kinase | ATP + Nicotinamide adenine dinucleotide => ADP + proton + Nicotinamide adenine dinucleotide phosphate | cytoplasm | 2.7.1.23 | ERR2221165.contigs.RAST.CDS.1491 | -
NAD kinase (dTTP) | dTTP + Nicotinamide adenine dinucleotide => dTDP + proton + Nicotinamide adenine dinucleotide phosphate | cytoplasm | 2.7.1.23 | ERR2221165.contigs.RAST.CDS.1491 | -
nicotinamidase | Water + Nicotinamide => Nicotinate + Ammonium | cytoplasm | 3.5.1.19 | ERR2221165.contigs.RAST.CDS.1400 | -

Genes: ERR2221165.contigs.RAST.CDS.2238, ERR2221165.contigs.RAST.CDS.1491, ERR2221165.contigs.RAST.CDS.710, ERR2221165.contigs.RAST.CDS.539, ERR2221165.contigs.RAST.CDS.1400, ERR2221165.contigs.RAST.CDS.1208, ERR2221165.contigs.RAST.CDS.2178, ERR2221165.contigs.RAST.CDS.2239, ERR2221165.contigs.RAST.CDS.2237

Subsystem: NAD metabolism